L-alanine degradation via transaminase pathway in Clarias batrachus

Class: Amino-acid degradation. Proteins placed by automatic annotation (unreviewed entries).

Sub-pathway: pyruvate from L-alanine
Step 1 of 1: alanine transaminase (EC 2.6.1.2). Genes: gpt2 (W8VR88)
  L-alanine + 2-oxoglutarate = pyruvate + L-glutamate [RHEA:19453]
